# Q8CJC8
Organism: Rattus norvegicus (translated from human by orthology)
Identifier: Q8CJC8

Regulation collected from pathway and interaction resources:
- Phosphorylation at Thr72 by Prkg1 [HPRD, KEA, PhosphoSite, SIGNOR; PMID 10051666]; Prkaca [HPRD, KEA, PhosphoSite; PMID 10051666]
- Phosphorylation at Thr123 by Prkg1 [HPRD, KEA, PhosphoSite, SIGNOR; PMID 10051666]; Prkaca [HPRD, KEA, PhosphoSite; PMID 10051666]